Isopentenyl diphosphate biosynthesis via DXP pathway in Rhododendron williamsianum

Class: Isoprenoid biosynthesis. Proteins placed by automatic annotation (unreviewed entries).

Sub-pathway: isopentenyl diphosphate from 1-deoxy-D-xylulose 5-phosphate
Step 1 of 6: 1-deoxy-D-xylulose-5-phosphate reductoisomerase (EC 1.1.1.267). Genes: C3L33_00701 (A0A6A4MQU4)
  2-C-methyl-D-erythritol 4-phosphate + NADP(+) = 1-deoxy-D-xylulose 5-phosphate + NADPH + H(+) [RHEA:13717]
